One subsystem of AGORA2 Lachnospiraceae nov ERR1022274, a genome-scale metabolic model of Lachnospiraceae nov ERR1022274, version 2.01: 123 reactions and 116 genes.
Reactions are grouped by the subsystem they have in other AGORA2 strains.

- ATP + Water → ADP + proton + hydrogenphosphate in the cytoplasm. Demand for ATP, Cytosolic, no gene assigned.
- → DNA replication in the cytoplasm. DNA replication, encoded by ERR1022274.contigs.RAST.CDS.2284 and unknown gene and ERR1022274.contigs.RAST.CDS.561 and ERR1022274.contigs.RAST.CDS.2503 and (ERR1022274.contigs.RAST.CDS.1462 or ERR1022274.contigs.RAST.CDS.564) and ERR1022274.contigs.RAST.CDS.1461 and (ERR1022274.contigs.RAST.CDS.565 or ERR1022274.contigs.RAST.CDS.626) and ERR1022274.contigs.RAST.CDS.1911 and ERR1022274.contigs.RAST.CDS.560 and (ERR1022274.contigs.RAST.CDS.72 or ERR1022274.contigs.RAST.CDS.1730) and ERR1022274.contigs.RAST.CDS.2817 and ERR1022274.contigs.RAST.CDS.1185 and (ERR1022274.contigs.RAST.CDS.658 or ERR1022274.contigs.RAST.CDS.3168 or ERR1022274.contigs.RAST.CDS.2208) and unknown gene and ERR1022274.contigs.RAST.CDS.1038 and ERR1022274.contigs.RAST.CDS.1407 and (ERR1022274.contigs.RAST.CDS.2550 or ERR1022274.contigs.RAST.CDS.1198) and ERR1022274.contigs.RAST.CDS.1037 and unknown gene and ERR1022274.contigs.RAST.CDS.2923 and (ERR1022274.contigs.RAST.CDS.744 or ERR1022274.contigs.RAST.CDS.771) and (ERR1022274.contigs.RAST.CDS.64 or ERR1022274.contigs.RAST.CDS.1561 or ERR1022274.contigs.RAST.CDS.2571 or ERR1022274.contigs.RAST.CDS.98 or ERR1022274.contigs.RAST.CDS.827 or ERR1022274.contigs.RAST.CDS.2010) and ERR1022274.contigs.RAST.CDS.2787.
- → Protein biosynthesis in the cytoplasm. Protein biosynthesis, encoded by (ERR1022274.contigs.RAST.CDS.2615 or ERR1022274.contigs.RAST.CDS.1249) and ERR1022274.contigs.RAST.CDS.1917 and ERR1022274.contigs.RAST.CDS.1395 and ERR1022274.contigs.RAST.CDS.2701 and ERR1022274.contigs.RAST.CDS.1936 and (ERR1022274.contigs.RAST.CDS.524 or ERR1022274.contigs.RAST.CDS.2561 or ERR1022274.contigs.RAST.CDS.1970) and ERR1022274.contigs.RAST.CDS.1939 and ERR1022274.contigs.RAST.CDS.1927 and ERR1022274.contigs.RAST.CDS.3042 and ERR1022274.contigs.RAST.CDS.2933 and ERR1022274.contigs.RAST.CDS.1028 and ERR1022274.contigs.RAST.CDS.2909 and ERR1022274.contigs.RAST.CDS.1934 and ERR1022274.contigs.RAST.CDS.1828 and ERR1022274.contigs.RAST.CDS.1030 and ERR1022274.contigs.RAST.CDS.1932 and ERR1022274.contigs.RAST.CDS.1930 and ERR1022274.contigs.RAST.CDS.1247 and ERR1022274.contigs.RAST.CDS.2928 and ERR1022274.contigs.RAST.CDS.2082 and ERR1022274.contigs.RAST.CDS.1913 and ERR1022274.contigs.RAST.CDS.1937 and ERR1022274.contigs.RAST.CDS.1765 and ERR1022274.contigs.RAST.CDS.1925 and ERR1022274.contigs.RAST.CDS.1562 and ERR1022274.contigs.RAST.CDS.1029 and ERR1022274.contigs.RAST.CDS.3124 and unknown genes and ERR1022274.contigs.RAST.CDS.3100 and ERR1022274.contigs.RAST.CDS.3040 and ERR1022274.contigs.RAST.CDS.1941 and unknown gene and ERR1022274.contigs.RAST.CDS.1938 and ERR1022274.contigs.RAST.CDS.629 and ERR1022274.contigs.RAST.CDS.1280 and ERR1022274.contigs.RAST.CDS.2750 and ERR1022274.contigs.RAST.CDS.1940 and ERR1022274.contigs.RAST.CDS.1909 and ERR1022274.contigs.RAST.CDS.1926 and ERR1022274.contigs.RAST.CDS.1402 and ERR1022274.contigs.RAST.CDS.1540 and ERR1022274.contigs.RAST.CDS.1915 and ERR1022274.contigs.RAST.CDS.1935 and ERR1022274.contigs.RAST.CDS.559 and ERR1022274.contigs.RAST.CDS.1766 and ERR1022274.contigs.RAST.CDS.1929 and ERR1022274.contigs.RAST.CDS.633 and ERR1022274.contigs.RAST.CDS.1942 and ERR1022274.contigs.RAST.CDS.546 and ERR1022274.contigs.RAST.CDS.467 and ERR1022274.contigs.RAST.CDS.2872 and ERR1022274.contigs.RAST.CDS.1933 and ERR1022274.contigs.RAST.CDS.2749 and ERR1022274.contigs.RAST.CDS.2788 and ERR1022274.contigs.RAST.CDS.1170 and ERR1022274.contigs.RAST.CDS.1943 and ERR1022274.contigs.RAST.CDS.1928 and ERR1022274.contigs.RAST.CDS.1568 and ERR1022274.contigs.RAST.CDS.1279 and ERR1022274.contigs.RAST.CDS.1270 and ERR1022274.contigs.RAST.CDS.1916 and ERR1022274.contigs.RAST.CDS.1923 and ERR1022274.contigs.RAST.CDS.1271 and ERR1022274.contigs.RAST.CDS.1248 and ERR1022274.contigs.RAST.CDS.2194 and unknown gene and ERR1022274.contigs.RAST.CDS.1560 and ERR1022274.contigs.RAST.CDS.1448 and ERR1022274.contigs.RAST.CDS.1246 and ERR1022274.contigs.RAST.CDS.1931 and ERR1022274.contigs.RAST.CDS.634 and ERR1022274.contigs.RAST.CDS.2614 and ERR1022274.contigs.RAST.CDS.1924 and ERR1022274.contigs.RAST.CDS.2621 and unknown gene and ERR1022274.contigs.RAST.CDS.736.
- → RNA transcription in the cytoplasm. RNA transcription, encoded by unknown genes and ERR1022274.contigs.RAST.CDS.1276 and ERR1022274.contigs.RAST.CDS.1409 and ERR1022274.contigs.RAST.CDS.558 and ERR1022274.contigs.RAST.CDS.1458 and unknown gene and ERR1022274.contigs.RAST.CDS.1914 and ERR1022274.contigs.RAST.CDS.2922 and ERR1022274.contigs.RAST.CDS.2931 and ERR1022274.contigs.RAST.CDS.1778 and unknown gene and ERR1022274.contigs.RAST.CDS.1277.
Boundary reactions, cytoplasm, leaves the system: 4-Hydroxy-benzyl alcohol; 5-deoxyribose.
Boundary reactions, cytoplasm, both ways: 4,5-dihydroxy-2,3-pentanedione; Produced biomass; Peptidoglycan polymer (n-1 subunits).
Boundary reactions, extracellular, both ways: meso-2,6-Diaminoheptanedioate; L-cysteate(1-); Acetate; Acetaldehyde; N-acetyl-D-glucosamine; Adenosylcobalamin; L-alanine; L-alanyl-L-aspartate; L-alanyl-L-glutamine; L-alanyl-L-glutamate; L-alanylglycine; L-alanyl-L-histidine; L-alanyl-L-leucine; L-alanyl-L-threonine; L-arabinose; Arabinotriose; Arbutin; L-arginine; Biotin; butanesulfonate; calcium(2+); Cob(I)alamin; Cob(II)alamin; Cadmium; L-cysteinylglycine; Chloride; Carbon dioxide; Co2+; chromate; Cu2+; Dextrin; 2-deoxy-D-ribose; ethanesulfonate; Ethanol; Fe2+; Fe3+; Folate; Formate; D-Fructose; Fumarate; D-Galactose; galactitol; D-Glucosamine; D-glucose; L-glutamine; Glycyl-L-asparagine; Glycyl-L-aspartate; Glycerol 3-phosphate; Gly-Cys; Glycyl-L-glutamine; Glycyl-L-glutamate; Glycylleucine; Glycyl-L-methionine; Glycylphenylalanine; Glycylproline; Glycyl-L-tyrosine; proton; Water; hexanesulfonate; Hg2+; L-isoleucine; Isethionic acid; potassium; D-lactate; L-lactate; L-leucine; Maltose; Maltohexaose; maltotriose; D-Mannose; D-Methionine; L-methionine; L-methionyl-L-alanine; L-methionine-R-sulfoxide; L-Methionine Sulfoxide; magnesium; Mn2+; D-Mannitol; 3-(n-Morpholino)Propanesulfonic Acid; Menaquinone 7; methanesulfonate; Sodium; Nicotinate; Ammonium; Nitrate; O2; Ornithine; Lead; L-phenylalanine; Protoheme; hydrogenphosphate; (R)-Pantothenate; L-proline; Putrescine; D-ribose; Riboflavin; Salicin; D-glucitol; L-serine; Siroheme; sulfate; Spermidine; Stachyose; Succinate; Sucrose; sulfoacetate; Taurine; Thiamin; Trehalose; L-tyrosine; uracil; L-valine; aldehydo-D-xylose; Zinc.

Subsystem: Exchange/demand reaction